A KEGG organism pathway
Organism: Nocardia gipuzkoensis (Prokaryotes > Bacteria > Actinomycetota > Nocardia)
The steps and any description are KEGG's general ones. This genome's genes are matched to them by orthology.
Only part of this genome's gene assignments is listed here.

[Reactions]
- Urea => CO2. Urea + H2O <=> CO2 + 2 Ammonia (R00131, EC 3.5.1.5). Catalysed by urease subunit alpha: LTT66_35810; urease subunit beta: LTT66_35815; urease subunit gamma: LTT66_35820.
- Urea => Urea-1-carboxylate. ATP + Urea + HCO3- <=> ADP + Orthophosphate + Urea-1-carboxylate (R00774, EC 6.3.4.6). Catalysed by urea/guanidine carboxylase: uca (LTT66_14380), LTT66_17075.
- Urea-1-carboxylate => CO2. Urea-1-carboxylate + H2O <=> 2 CO2 + 2 Ammonia (R00005, EC 3.5.1.54). Catalysed by allophanate hydrolase: atzF (LTT66_14375).
- Urea => HCO3-. Urea + 2 H2O <=> HCO3- + 2 Ammonia (R13420, EC 3.5.1.5). Catalysed by urease subunit alpha: LTT66_35810; urease subunit beta: LTT66_35815; urease subunit gamma: LTT66_35820.
- ATP + Guanidine + HCO3- <=> ADP + Orthophosphate + Carboxyguanidine (R13626, EC 6.3.4.26). Catalysed by urea/guanidine carboxylase: uca, LTT66_17075.
- Carboxyguanidine + H2O <=> Urea-1-carboxylate + Ammonia (R13628, EC 3.5.1.140). Catalysed by carboxyguanidine deiminase: LTT66_17085; carboxyguanidine deiminase: LTT66_17080.

This pathway is Atrazine degradation - Nocardia gipuzkoensis.
KEGG pathway ngp00791
Class: Metabolism > Xenobiotics biodegradation and metabolism
